Organism: Homo sapiens

Predicted complexes listed under this subunit:
- NID2, [this subunit] [hu.MAP3]
- B4GALNT4, [this subunit] [hu.MAP3]

Subunit: PILRA